Protein translocation > nucleus > nucleocytoplasmic transport > nuclear pore complex (NPC) > transmembrane ring > nucleoporin (GP210)
Olea europaea, MapMan bin assignment (PLAZA 5.0)

Identifier: 23.5.1.1.4.1
Parent bin: Protein translocation > nucleus > nucleocytoplasmic transport > nuclear pore complex (NPC) > transmembrane ring

Genes assigned to this bin (1):
- Oeu046826.1
